Nicotinate and nicotinamide metabolism - Gemmatimonas groenlandica
KEGG pathway ggr00760
Organism: Gemmatimonas groenlandica (Prokaryotes > Bacteria > Gemmatimonadota > Gemmatimonas)
Derived from the reference map by orthology, which does not show that the pathway is active here.
Only part of this genome's gene assignments is listed here.
Class: Metabolism > Metabolism of cofactors and vitamins

NAD biosynthesis, aspartate => quinolinate => NAD (module M00115, partly present):
1) L-Aspartate => Iminoaspartate. Reaction R00481 or R07410 or R07407.
2) Iminoaspartate => Quinolinate. Quinolinate + 2 H2O + Orthophosphate <=> Iminoaspartate + Glycerone phosphate (R04292, EC 2.5.1.72). Catalysed by quinolinate synthase: nadA (HKW67_12955).
3) Quinolinate => Nicotinate D-ribonucleotide. Nicotinate D-ribonucleotide + Diphosphate + CO2 <=> Quinolinate + 5-Phospho-alpha-D-ribose 1-diphosphate (R03348, EC 2.4.2.19). Catalysed by nicotinate-nucleotide pyrophosphorylase (carboxylating): nadC (HKW67_12950).
4) Nicotinate D-ribonucleotide <=> Deamino-NAD+. ATP + Nicotinate D-ribonucleotide <=> Diphosphate + Deamino-NAD+ (R03005, EC 2.7.7.18). Catalysed by nicotinate-nucleotide adenylyltransferase: nadD (HKW67_04520).
5) Deamino-NAD+ => NAD+. Reaction R00189 or R00257.

Further reactions:
- Succinate semialdehyde => Succinate. Succinate semialdehyde + NAD+ + H2O <=> Succinate + NADH + H+ (R00713, EC 1.2.1.16). Catalysed by succinate-semialdehyde dehydrogenase / glutarate-semialdehyde dehydrogenase: HKW67_06630.
- Succinate semialdehyde => Succinate. Succinate semialdehyde + NADP+ + H2O <=> Succinate + NADPH + H+ (R00714, EC 1.2.1.16, 1.2.1.79). Catalysed by succinate-semialdehyde dehydrogenase / glutarate-semialdehyde dehydrogenase: HKW67_06630.
- Nicotinate D-ribonucleotide => Nicotinate D-ribonucleoside. Nicotinate D-ribonucleotide + H2O <=> Nicotinate D-ribonucleoside + Orthophosphate (R03346, EC 3.1.3.5). Catalysed by 5'/3'-nucleotidase: surE (HKW67_06020); 2',3'-cyclic-nucleotide 2'-phosphodiesterase / 3'-nucleotidase / 5'-nucleotidase: HKW67_02605; 5'-nucleotidase / UDP-sugar diphosphatase: HKW67_22170.
- Nicotinate D-ribonucleoside <=> Nicotinate. Nicotinate D-ribonucleoside + Orthophosphate <=> Nicotinate + alpha-D-Ribose 1-phosphate + H+ (R02295, EC 2.4.2.1). Catalysed by purine-nucleoside phosphorylase: HKW67_02620, HKW67_07330.
- Deamino-NAD+ => Nicotinate D-ribonucleotide. Deamino-NAD+ + H2O <=> AMP + Nicotinate D-ribonucleotide (R03004, EC 3.6.1.9). Catalysed by nucleoside triphosphate diphosphatase: mazG (HKW67_07115).
- NAD+ => Nicotinamide D-ribonucleotide. NAD+ + H2O <=> AMP + Nicotinamide D-ribonucleotide (R00103, EC 3.6.1.9). Catalysed by nucleoside triphosphate diphosphatase: mazG.
- Nicotinamide D-ribonucleotide <=> NAD+. ATP + Nicotinamide D-ribonucleotide <=> Diphosphate + NAD+ (R00137, EC 2.7.7.18). Catalysed by nicotinate-nucleotide adenylyltransferase: nadD.
- Nicotinamide D-ribonucleotide => Nicotinamide-beta-riboside. Nicotinamide D-ribonucleotide + H2O <=> Nicotinamide-beta-riboside + Orthophosphate (R02323, EC 3.1.3.5). Catalysed by 5'/3'-nucleotidase: surE; 2',3'-cyclic-nucleotide 2'-phosphodiesterase / 3'-nucleotidase / 5'-nucleotidase: HKW67_02605; 5'-nucleotidase / UDP-sugar diphosphatase: HKW67_22170.
- Nicotinamide-beta-riboside <=> Nicotinamide. Nicotinamide-beta-riboside + Orthophosphate <=> Nicotinamide + alpha-D-Ribose 1-phosphate (R02294, EC 2.4.2.1). Catalysed by purine-nucleoside phosphorylase: HKW67_02620, HKW67_07330.
